Streptococcus iniae SF1
=======================

Carbohydrate-active enzymes of this genome, by CAZy family (locus or protein name [GenBank protein]).
Taxonomy ID: 1318633
Lineage: cellular organisms; Bacteria; Bacillati; Bacillota; Bacilli; Lactobacillales; Streptococcaceae; Streptococcus; Streptococcus iniae
Glycoside Hydrolases (GH) in 37 proteins; GlycosylTransferases (GT) in 28 proteins; Polysaccharide Lyases (PL) in 2 proteins; Carbohydrate Esterases (CE) in 2 proteins; Carbohydrate-Binding Modules (CBM) in 11 proteins

GH1
  K710_1111 [AGM98883.1]
  K710_1108 [AGM98880.1]
  K710_0335 [AGM98137.1]
  K710_1410 [AGM99173.1]
GH2
  K710_1708 [AGM99459.1]
GH3
  K710_0676 [AGM98453.1]
GH13
  K710_0290 [AGM98094.1]
  K710_1974 [AGM99719.1]
  K710_2133 [AGM99874.1]
  K710_0734 (fragment) [AGM98511.1]
GH13+CBM20
  K710_0735 [AGM98512.1]
GH18
  K710_1887 [AGM99637.1]
GH20
  K710_0328 [AGM98130.1]
GH23
  K710_1071 (fragment) [AGM98843.1]
GH25
  K710_1350 [AGM99115.1]
GH30+CBM32
  K710_1860 [AGM99610.1]
GH32
  K710_1804 [AGM99554.1]
GH35
  K710_0059 [AGM97866.1]
GH36
  K710_0490 [AGM98270.1]
GH38
  K710_0326 (fragment) [AGM98128.1]
GH73
  K710_1177 [AGM98945.1]
  K710_1760 [AGM99510.1]
  K710_1175 (fragment) [AGM98943.1]
GH77
  K710_0745 [AGM98522.1]
GH79
  K710_0674 [AGM98451.1]
GH88
  K710_0211 [AGM98016.1]
GH92
  K710_0323 [AGM98125.1]
GH125
  K710_0325 [AGM98127.1]
GH170
  K710_1409 [AGM99172.1]
GHnc
  K710_0918 [AGM98692.1]
  K710_2118 [AGM99860.1]
  K710_2192 [AGM99933.1]
GT2
  K710_1454 [AGM99215.1]
  K710_0458 [AGM98238.1]
  K710_0461 [AGM98241.1]
  K710_0842 (fragment) [AGM98619.1]
  K710_1231 [AGM98999.1]
  K710_1234 [AGM99002.1]
  K710_1236 [AGM99004.1]
  K710_1241 [AGM99009.1]
  K710_1994 [AGM99739.1]
GT4
  K710_1448 [AGM99209.1]
  K710_1242 [AGM99010.1]
  K710_0846 [AGM98623.1]
  K710_0476 [AGM98256.1]
  K710_1447 [AGM99208.1]
GT5
  K710_1270 [AGM99038.1]
GT8
  K710_0462 [AGM98242.1]
  K710_0477 [AGM98257.1]
GT28
  K710_0566 [AGM98345.1]
GT35
  K710_0746 [AGM98523.1]
GT51
  K710_1668 [AGM99419.1]
  K710_2052 [AGM99794.1]
  K710_0146 [AGM97951.1]
GT101+GT2
  K710_0460 [AGM98240.1]
GT113
  K710_0459 (fragment) [AGM98239.1]
GT119
  K710_1344 [AGM99109.1]
  K710_1299 [AGM99065.1]
GTnc
  K710_1237 [AGM99005.1]
PL12
  K710_0215 [AGM98020.1]
CE4
  K710_0654 [AGM98431.1]
CE9
  K710_1704 [AGM99455.1]
CBM34+GH13
  K710_0733 (fragment) [AGM98510.1]
CBM40+GH33
  K710_1941 [AGM99689.1]
CBM41+CBM41+GH13+CBM41+CBM41+CBM48+GH13
  K710_0292 [AGM98096.1]
CBM41+CBM48+GH13
  K710_1274 (fragment) [AGM99042.1]
CBM48+GH13
  K710_1273 [AGM99041.1]
CBM50
  K710_0362 [AGM98164.1]
CBM70+PL8
  K710_0217 [AGM98022.1]